UMP biosynthesis via salvage pathway in Alcanivorax nanhaiticus

Class: Pyrimidine metabolism. Proteins placed by automatic annotation (unreviewed entries).

Sub-pathway: UMP from uracil
Step 1 of 1: uracil phosphoribosyltransferase (EC 2.4.2.9). Genes: upp (Y5S_02169, A0A095SJ82)
  UMP + diphosphate = 5-phospho-alpha-D-ribose 1-diphosphate + uracil [RHEA:13017]
